Protein modification > glycosylation > N-linked glycosylation > paucimannosidic N-glycan formation
Solanum lycopersicum, MapMan bin assignment (MapMan store resource 539)

Identifier: 18.1.1.7
Parent bin: Protein modification > glycosylation > N-linked glycosylation
Child terms with annotated genes: Protein modification > glycosylation > N-linked glycosylation > paucimannosidic N-glycan formation > beta-N-acetylhexosaminidase (HEXO) (3)

Protein modification > glycosylation > N-linked glycosylation > paucimannosidic N-glycan formation > beta-N-acetylhexosaminidase (HEXO) (3):
- LOC100529103 (beta-hexosaminidase 1)
- LOC100529104 (beta-hexosaminidase 2)
- LOC101253853 (beta-hexosaminidase 3)
